Organism: Brachypodium stacei
Source: PlantRegMap
Method: promoter motif matches that lie in conserved elements or pass the FunTFBS conservation filter

Targets with a functional binding site (FunTFBS) (8):
Brast03G142200, Brast10G165700, Brast06G045100, Brast01G330300, Brast10G197100, Brast03G290700, Brast01G092200, Brast03G054000

Targets with a motif in a conserved element (27):
Brast01G018900, Brast01G019400, Brast01G119100, Brast01G164700, Brast01G234900, Brast01G289000, Brast01G319000, Brast02G011600, Brast02G342300, Brast02G379600, Brast03G090000, Brast03G132900, Brast04G015000, Brast04G041600, Brast04G274300, Brast05G099200, Brast05G180500, Brast05G205700, Brast05G271500, Brast06G098000, Brast06G107300, Brast07G209200, Brast08G011700, Brast08G118000, Brast09G036800,
Brast09G087300, Brast10G040900

Regulon: Brast08G157100 targets
